# Apoptosis - multiple species - Zeus faber (John dory)
KEGG pathway zfa04215
Organism: Zeus faber (John dory) (Eukaryotes > Animals > Fishes > Zeiformes)
Genes are placed on KEGG's reference pathway by orthology. The organism may not use every step.
Only part of this genome's gene assignments is listed here.
Class: Cellular Processes > Cell growth and death

[Interactions and regulation (reference wiring, genes placed by orthology)]
  Key: -> activation, -| inhibition, => induced expression, =| repressed expression, --- binding, -+- dissociation, ..> indirect effect, -/- lost interaction, ... state change.
  bcl2b/bcl2l1 -| LOC307227661/LOC307236827
  diabloa -| birc2
  birc2 -| casp9; casp3a
  casp9 -> casp3a
  apaf1 -> casp9
  mapk9 group (mapk9, mapk8a, mapk10, mapk8b) -> apaf1 (indirect effect)

[Genes]
  apaf1 (307246490): apoptotic protease-activating factor [K02084]
  LOC307227661 (307227661): apoptosis regulator BAX [K02159]
  LOC307236827 (307236827): apoptosis regulator BAX [K02159]
  bcl2b (307238643): apoptosis regulator Bcl-2 [K02161]
  casp3a (307229168): caspase 3 [K02187; EC 3.4.22.56]
  casp9 (307241547): caspase 9 [K04399; EC 3.4.22.62]
  mapk9 (307236288): mitogen-activated protein kinase 8/9/10 (c-Jun N-terminal kinase) [K04440; EC 2.7.11.24]
  mapk8a (307242648): mitogen-activated protein kinase 8/9/10 (c-Jun N-terminal kinase) [K04440; EC 2.7.11.24]
  mapk10 (307242851): mitogen-activated protein kinase 8/9/10 (c-Jun N-terminal kinase) [K04440; EC 2.7.11.24]
  mapk8b (307245725): mitogen-activated protein kinase 8/9/10 (c-Jun N-terminal kinase) [K04440; EC 2.7.11.24]
  bcl2l1 (307241459): Bcl-2-like 1 (apoptosis regulator Bcl-X) [K04570]
  becn1 (307245887): beclin [K08334]
  diabloa (307234564): diablo [K10522]
  birc6 (307241919): baculoviral IAP repeat-containing protein 6 (apollon) [K10586; EC 2.3.2.23]
  birc2 (307240226): baculoviral IAP repeat-containing protein 2/3 [K16060]
  birc7 (307240926): baculoviral IAP repeat-containing protein 7/8 [K16061]
